Pathway: Exopolysaccharide biosynthesis - Streptococcus oriscaviae
KEGG pathway sos00543
Organism: Streptococcus oriscaviae (Prokaryotes > Bacteria > Bacilli > Streptococcus)
The steps and any description are KEGG's general ones. This genome's genes are matched to them by orthology.
Class: Metabolism > Glycan biosynthesis and metabolism

Extracellular polysaccharides or exopolysaccharides (EPS) are diverse macromolecules synthesized by microorganisms and secreted into the surrounding environment. Major parts of biofilms for bacterial communities are formed by exopolysaccharides, such as colonic acid, alginate, Psl polysaccharide, poly-N-acetyl-glucosamine and vibrio polysaccharide. Other examples of EPSs include amylovoran and stewartan in plant-pathogenic bacteria, as well as industrially used xanthan.

Genes
* INT76_05425: undecaprenyl/decaprenyl-phosphate alpha-N-acetylglucosaminyl 1-phosphate transferase [K02851; EC 2.7.8.33, 2.7.8.35]
* cysE (INT76_08340): serine O-acetyltransferase [K00640; EC 2.3.1.30]
